Lipid metabolism > fatty acid synthesis > acetyl-CoA carboxylation > monomeric acetyl-CoA carboxylase
Ostreococcus lucimarinus, MapMan bin assignment (Mercator4 X4, Ensembl Plants 39)

Identifier: 5.1.4.1
Parent bin: Lipid metabolism > fatty acid synthesis > acetyl-CoA carboxylation

Genes assigned to this bin (2):
- OSTLU_11 (predicted protein)
- OSTLU_44400 (predicted protein)
